L-phenylalanine degradation in Legionella norrlandica

Class: Amino-acid degradation. Proteins placed by automatic annotation (unreviewed entries).

Sub-pathway: acetoacetate and fumarate from L-phenylalanine
Step 1 of 6: phenylalanine 4-monooxygenase (EC 1.14.16.1). Genes: EP47_10460 (A0A0A2SSE3)
  (6R)-L-erythro-5,6,7,8-tetrahydrobiopterin + L-phenylalanine + O2 = (4aS,6R)-4a-hydroxy-L-erythro-5,6,7,8-tetrahydrobiopterin + L-tyrosine [RHEA:20273]
